Homologous recombination - Buttiauxella selenatireducens
KEGG pathway bsel03440
Organism: Buttiauxella selenatireducens (Prokaryotes > Bacteria > Enterobacteria > Buttiauxella)
Derived from the reference map by orthology, which does not show that the pathway is active here.
Only part of this genome's gene assignments is listed here.
Class: Genetic Information Processing > Replication and repair

[Genes]
pnp (RHD99_02540): polyribonucleotide nucleotidyltransferase [K00962; EC 2.7.7.8]
ruvC (RHD99_09850): crossover junction endodeoxyribonuclease RuvC [K01159; EC 3.1.21.10]
RHD99_05375: DnaB-like helicase C-terminal domain-containing protein [K02314; EC 5.6.2.3]
dnaG (RHD99_20530): DNA primase [K02316; EC 2.7.7.101]
polA (RHD99_23665): DNA polymerase I [K02335; EC 2.7.7.7]
dnaE (RHD99_19655): DNA polymerase III subunit alpha [K02337; EC 2.7.7.7]
dnaN (RHD99_00010): DNA polymerase III subunit beta [K02338; EC 2.7.7.7]
RHD99_02730: DNA polymerase III subunit chi [K02339; EC 2.7.7.7]
holA (RHD99_17725): DNA polymerase III subunit delta [K02340; EC 2.7.7.7]
holB (RHD99_15270): DNA polymerase III subunit delta' [K02341; EC 2.7.7.7]
dnaQ (RHD99_19495): DNA polymerase III subunit epsilon [K02342; EC 2.7.7.7]
dnaX (RHD99_18665): DNA polymerase III subunit gamma/tau [K02343; EC 2.7.7.7]
RHD99_02985: DNA polymerase III subunit psi [K02344; EC 2.7.7.7]
priB (RHD99_21335): primosomal replication protein N [K02686]
ssb (RHD99_13565): single-strand DNA-binding protein [K03111]
ssb1 (RHD99_22200): single-strand DNA-binding protein [K03111]
sbcC (RHD99_19185): DNA repair protein SbcC/Rad50 [K03546]
sbcD (RHD99_19180): DNA repair protein SbcD/Mre11 [K03547]
ruvA (RHD99_09855): Holliday junction branch migration protein RuvA [K03550]
ruvB (RHD99_09860): holliday junction DNA helicase RuvB [K03551; EC 5.6.2.4]
recA (RHD99_04570): recombination protein RecA [K03553]
recD (RHD99_04170): exodeoxyribonuclease V alpha subunit [K03581; EC 3.1.11.5]
recB (RHD99_04165): exodeoxyribonuclease V beta subunit [K03582; EC 3.1.11.5]
recC (RHD99_04155): exodeoxyribonuclease V gamma subunit [K03583; EC 3.1.11.5]
recO (RHD99_05610): DNA repair protein RecO (recombination protein O) [K03584]
recF (RHD99_00015): DNA replication and repair protein RecF [K03629]
recN (RHD99_05105): DNA repair protein RecN (Recombination protein N) [K03631]
recQ (RHD99_22835): ATP-dependent DNA helicase RecQ [K03654; EC 5.6.2.4]
recG (RHD99_23590): ATP-dependent DNA helicase RecG [K03655; EC 5.6.2.4]
uvrD (RHD99_22860): ATP-dependent DNA helicase UvrD/PcrA/SRS2 [K03657; EC 5.6.2.4]
priA (RHD99_23260): primosomal protein N' (replication factor Y) (superfamily II helicase) [K04066; EC 5.6.2.4]
priC (RHD99_18680): primosomal replication protein N'' [K04067]
recJ (RHD99_03815): single-stranded-DNA-specific exonuclease [K07462; EC 3.1.-.-]
